Organism: Calypte anna. Proteins placed by automatic annotation (unreviewed entries).

Member: protein xylosyltransferase (EC 2.4.2.26). Genes: N300_04898 (A0A091I1R4), N300_06930 (A0A091J8E9)
  L-seryl-[protein] + UDP-alpha-D-xylose = 3-O-(beta-D-xylosyl)-L-seryl-[protein] + UDP + H(+) [RHEA:50192]

Pathway: chondroitin sulfate biosynthesis (glycan metabolism) in Calypte anna.
